AGORA2 Staphylococcus capitis SK14: Glyoxylate and dicarboxylate metabolism
Organism: Staphylococcus capitis SK14
8 reactions and 18 genes.

- 2-Hydroxy-3-oxoadipate + Carbon dioxide ⇌ 2-Oxoglutarate + glyoxylate + proton in the cytosol. 2-Hydroxy-3-oxoadipate glyoxylate-lyase (carboxylating), encoded by STACA0001_RS08470.
- Oxidized ferredoxin + 2 L-glutamate ⇌ 2-Oxoglutarate + Reduced ferredoxin + L-glutamine in the cytosol. glu-L[c]:ferredoxin oxidoreductase (transaminating) (EC 1.4.7.1), encoded by 553212.3.153_5.peg. MetaNetX MNXR35431.
- glyoxylate + Water + Nicotinamide adenine dinucleotide → 2 proton + Nicotinamide adenine dinucleotide - reduced + oxalate(2-) in the cytosol. Glyoxylate Oxidase, encoded by STACA0001_RS09315 or STACA0001_RS08815 or WP_002432850.1 or STACA0001_RS05535 or WP_002432802.1 or WP_002434431.1 or WP_002435896.1 or WP_002435811.1. MetaNetX MNXR100304.
- Coenzyme A + glyoxylate + Nicotinamide adenine dinucleotide phosphate ⇌ Nicotinamide adenine dinucleotide phosphate - reduced + oxalyl-CoA in the cytosol. Glyoxylate:NADP+ oxidoreductase (CoA-oxalylating), encoded by WP_002433219.1.
- glyoxylate + proton + Nicotinamide adenine dinucleotide - reduced → glycolate + Nicotinamide adenine dinucleotide in the cytosol. Glycolate dehydrogenase (NAD) (EC 1.1.1.26), encoded by ((STACA0001_RS02605 or STACA0001_RS01560) and (STACA0001_RS01560 or STACA0001_RS02605)) or (STACA0001_RS02605 or STACA0001_RS01560). MetaNetX MNXR2759.
- glyoxylate + proton + Nicotinamide adenine dinucleotide phosphate - reduced → glycolate + Nicotinamide adenine dinucleotide phosphate in the cytosol. Glycolate Dehydrogenase (NADP) (EC 1.1.1.79), encoded by (STACA0001_RS02605 or STACA0001_RS01560) and (STACA0001_RS01560 or STACA0001_RS02605). Rhea 10995; KEGG R00465; MetaNetX MNXR100332.
- Formate + Nicotinamide adenine dinucleotide → Carbon dioxide + Nicotinamide adenine dinucleotide - reduced in the cytosol. Formate Dehydrogenase (EC 1.2.1.2), encoded by STACA0001_RS03550 or STACA0001_RS01685. Rhea 15988; KEGG R00519; MetaNetX MNXR99475.
- 2-phosphonatoglycolate(3-) + Water → glycolate + hydrogenphosphate in the cytosol. Phosphoglycolate Phosphatase (EC 3.1.3.18), encoded by STACA0001_RS01465 or STACA0001_RS05755 or STACA0001_RS03890. MetaNetX MNXR4193.

Genes: STACA0001_RS08470, STACA0001_RS03550, STACA0001_RS01685, 553212.3.153_5.peg, STACA0001_RS09315, STACA0001_RS08815, WP_002432850.1, STACA0001_RS05535, WP_002432802.1, WP_002434431.1, WP_002435896.1, WP_002435811.1, WP_002433219.1, STACA0001_RS02605, STACA0001_RS01560, STACA0001_RS01465, STACA0001_RS05755, STACA0001_RS03890